# RNA processing > RNA modification > tRNA methylation > TRM11-TRM112 tRNA guanosine-methyltransferase complex > component TRM11

Organism: Aquilegia oxysepala
Source: MapMan bin assignment (PLAZA 5.0)

Genes assigned to this bin (1):
- Aqoxy6G00342

Identifier: 16.5.7.5.1
Parent bin: RNA processing > RNA modification > tRNA methylation > TRM11-TRM112 tRNA guanosine-methyltransferase complex
